Glycine, serine and threonine metabolism in unclassified RF39 Mollicutes (metagenomic species pangenome msp_1304)
Subsystem of Gut microbiome atlas model msp_1304, a genome-scale metabolic model of unclassified RF39 Mollicutes (metagenomic species pangenome msp_1304). It holds 8 reactions.
The model file names no subsystems; reactions are grouped by the subsystem or pathway that their identifiers have in BiGG, VMH, KEGG or MetaCyc, so a group may be only a fragment of its pathway.

1. ATP:L-aspartate 4-phosphotransferase (rxn00337), EC 2.7.2.4
   ATP + L-Aspartate + H+ <=> ADP + 4-Phospho-L-aspartate  (cytosol)

2. L-Aspartate-4-semialdehyde:NADP+ oxidoreductase (phosphorylating) (rxn01643), EC 1.2.1.11
   NADP + Phosphate + L-Aspartate4-semialdehyde <=> NADPH + 4-Phospho-L-aspartate  (cytosol)

3. L-Serine:glyoxylate aminotransferase (rxn00424), EC 2.6.1.45
   Glyoxalate + L-Serine <=> Glycine + Hydroxypyruvate  (cytosol)

4. D-Glycerate:NADP+ 2-oxidoreductase (rxn01011), EC 1.1.1.26, 1.1.1.29, 1.1.1.81
   NADH + H+ + Hydroxypyruvate => NAD + Glycerate  (cytosol)

5. L-Cystathionine Lysteine-lyase (deaminating) (rxn00742), EC 4.4.1.1
   H2O + Cystathionine <=> NH3 + L-Cysteine + 2-Oxobutyrate  (cytosol)

6. 3-Phosphoserine:2-oxoglutarate aminotransferase (rxn02914), EC 2.6.1.52
   2-Oxoglutarate + phosphoserine <=> L-Glutamate + 3-Phosphonooxypyruvate  (cytosol)

7. L-2,4-diaminobutyrate:2-oxoglutarate 4-aminotransferase (rxn04786), EC 2.6.1.76
   L-Glutamate + L-Aspartate4-semialdehyde <=> 2-Oxoglutarate + L-2,4-Diaminobutyrate  (cytosol)

8. L-2,4-diaminobutanoate carboxy-lyase (rxn07465), EC 4.1.1.86
   H+ + L-2,4-Diaminobutyrate => CO2 + 1,3-Propanediamine  (cytosol)